L-leucine degradation in Apostasia shenzhenica

Class: Amino-acid degradation. Proteins placed by automatic annotation (unreviewed entries).

Sub-pathway: (S)-3-hydroxy-3-methylglutaryl-CoA from 3-isovaleryl-CoA
Step 2 of 3: methylcrotonoyl-CoA carboxylase (EC 6.4.1.4). Genes: MCCB (AXF42_Ash016540, A0A2I0AVH1)
  3-methylbut-2-enoyl-CoA + hydrogencarbonate + ATP = 3-methyl-(2E)-glutaconyl-CoA + ADP + phosphate + H(+) [RHEA:13589]
